Clusters of the STRING functional association network
Organism: Clostridium ljungdahlii DSM 13528
Each line gives the genes, then the name.

metS, ileS, leuS, gluS, argS -> Aminoacyl-tRNA synthetase, class Ia, anticodon-binding
ADK14861.1, ADK15536.1, ADK15693.1, ADK16023.1, ADK16024.1, ADK16126.1 -> NADPH-dependent FMN reductase, and Domain of unknown function DUF362
ADK13507.1, ADK13673.1, ADK13886.1, ADK14230.1, ADK14231.1, ADK14429.1, etfB1, etfA1, ADK14458.1, ADK14841.1, ADK14990.1, etfB2, etfA2, ADK15097.1, ADK15179.1, ADK15217.1, ADK15218.1, ADK15219.1, ADK15221.1, ADK15222.1, ADK15377.1, hbd1, ADK15421.1, ADK15919.1, ADK15920.1, ADK15921.1, ADK15922.1, aroE1, aroD, ADK16389.1, hbd2, ADK16884.1, ADK16962.1, ADK16963.1, etfA3, etfB3, ADK16966.1, ADK16967.1, ADK16968.1, ADK17041.1, ADK17042.1, ADK17043.1, ADK17044.1, fixC, fixB, fixA -> Mixed, incl. Electron transfer flavoprotein domain, and Glyoxylate and dicarboxylate metabolism
ADK13507.1, ADK13673.1, ADK13886.1, ADK14230.1, ADK14231.1, ADK14429.1, etfB1, etfA1, ADK14458.1, ADK14841.1, ADK14990.1, etfB2, etfA2, ADK15097.1, ADK15179.1, ADK15217.1, ADK15218.1, ADK15219.1, ADK15221.1, ADK15222.1, ADK15377.1, hbd1, ADK15421.1, ADK16389.1, hbd2, ADK16884.1, ADK16962.1, ADK16963.1, etfA3, etfB3, ADK16966.1, ADK16967.1, ADK16968.1, ADK17041.1, ADK17042.1, ADK17043.1, ADK17044.1, fixC, fixB, fixA -> Mixed, incl. Electron transfer flavoprotein domain, and Glyoxylate and dicarboxylate metabolism
ADK13886.1, etfB1, etfA1, etfB2, etfA2, ADK15179.1, hbd1, ADK15421.1, hbd2, ADK16884.1, ADK16962.1, ADK16963.1, etfA3, etfB3, ADK16966.1, ADK16967.1, ADK16968.1, ADK17041.1, ADK17042.1, ADK17043.1, ADK17044.1, fixC, fixB, fixA -> Mixed, incl. Electron transfer flavoprotein domain, and Butyrate metabolic process
etfB1, etfA1, etfB2, etfA2, hbd1, ADK15421.1, hbd2, ADK16962.1, ADK16963.1, etfA3, etfB3, ADK16966.1, ADK16967.1, ADK16968.1 -> Butyrate metabolic process, and Electron transfer flavoprotein domain
etfB1, etfA1, hbd1, ADK15421.1, hbd2, ADK16968.1 -> Butyrate metabolic process, and Electron transfer flavoprotein domain
ADK16962.1, ADK16963.1, etfA3, etfB3, ADK16966.1, ADK16967.1 -> Mixed, incl. AMP-binding enzyme, and acyl-CoA dehydrogenase activity
ADK17043.1, ADK17044.1, fixC, fixB, fixA -> Electron transfer flavoprotein domain, and Envelope
ADK13507.1, ADK13673.1, ADK14230.1, ADK14231.1, ADK14429.1, ADK14458.1, ADK14841.1, ADK14990.1, ADK15097.1, ADK15217.1, ADK15218.1, ADK15219.1, ADK15221.1, ADK15222.1, ADK15377.1, ADK16389.1 -> Glyoxylate and dicarboxylate metabolism, and Electron transfer flavoprotein domain
ADK13673.1, ADK14230.1, ADK14231.1, ADK14458.1, ADK14990.1, ADK15377.1, ADK16389.1 -> Glycolate oxidase complex, and D-isomer specific 2-hydroxyacid dehydrogenase, NAD-binding domain conserved site
ADK15217.1, ADK15218.1, ADK15219.1, ADK15221.1, ADK15222.1 -> Electron transfer flavoprotein domain, and This entry represents the C-terminal ligand binding domain of many members of the GntR family. This domain probably binds to a range of effector molecules that regulate the transcription of genes through the action of the N-terminal DNA-binding ...
ADK15919.1, ADK15920.1, ADK15921.1, ADK15922.1, aroE1, aroD -> Mixed, incl. 2-enoate reductase activity, and Shikimate dehydrogenase
ADK13824.1, ADK14565.1, ADK14589.1, ADK15108.1, ADK15334.1, bdh, ADK15420.1, ADK15422.1, ADK15423.1, ADK15424.1, fdrA, ADK15426.1, ADK15427.1, ADK15428.1, ADK15482.1, ADK15850.1, ADK16069.1, dhaT2, ADK16123.1, ADK16124.1, ADK16125.1 -> Mixed, incl. PucR C-terminal helix-turn-helix domain, and succinate-CoA ligase complex
ADK13824.1, ADK14565.1, ADK14589.1, ADK15108.1, ADK15334.1, ADK15420.1, ADK15422.1, ADK15423.1, ADK15424.1, fdrA, ADK15426.1, ADK15427.1, ADK15428.1, ADK15850.1, ADK16069.1 -> PucR C-terminal helix-turn-helix domain, and succinate-CoA ligase complex
ADK15423.1, ADK15424.1, fdrA, ADK15426.1, ADK15427.1 -> succinate-CoA ligase complex, and Putative cyclase
ADK13824.1, ADK14565.1, ADK15108.1, ADK15334.1, ADK15850.1, ADK16069.1 -> PucR C-terminal helix-turn-helix domain
bdh, ADK15482.1, dhaT2, ADK16123.1, ADK16124.1, ADK16125.1 -> Mixed, incl. Iron-containing alcohol dehydrogenase , and NADH:flavin oxidoreductase / NADH oxidase family
ADK13219.1, ADK13746.1, metH2, ADK13821.1, ADK13822.1, ADK13823.1, metH3, ADK13826.1, ADK13827.1, hemN, ADK14971.1, hemE, ADK14973.1, ADK14974.1, ADK14975.1, ADK15116.1, ADK15117.1, ADK15118.1, ADK15119.1, ADK15120.1, metH4, ADK15125.1, cobW, ADK15127.1, ADK15128.1, ADK15129.1, ADK15130.1, metH5, ADK15132.1, ADK15133.1, ADK15134.1, ADK15135.1, ADK15136.1, ADK15166.1, ADK15167.1, ADK15168.1, ADK15169.1, ADK15171.1, ADK15178.1, ADK15331.1, ADK15332.1, ADK15333.1, ADK15555.1, ADK15556.1, ADK15557.1, ADK15558.1, ADK15811.1, ADK16078.1, ADK16513.1, ADK16514.1, ADK16651.1, ADK16882.1 -> Mixed, incl. UROD/MetE-like superfamily, and Cobalamin binding
metH2, ADK13821.1, ADK13822.1, ADK13823.1, metH3, ADK13826.1, ADK13827.1, hemN, ADK14971.1, hemE, ADK14973.1, ADK14974.1, ADK14975.1, ADK15118.1, ADK15120.1, metH4, ADK15125.1, cobW, ADK15127.1, ADK15128.1, ADK15129.1, ADK15130.1, metH5, ADK15132.1, ADK15133.1, ADK15134.1, ADK15135.1, ADK15136.1, ADK15166.1, ADK15167.1, ADK15168.1, ADK15169.1, ADK15171.1, ADK15178.1, ADK15555.1, ADK15557.1, ADK15558.1, ADK15811.1, ADK16078.1, ADK16513.1, ADK16514.1 -> UROD/MetE-like superfamily, and Cobalamin binding
ADK13822.1, ADK13823.1, hemN, ADK14971.1, hemE, ADK14973.1, ADK14974.1, ADK14975.1, ADK15118.1, ADK15120.1, ADK15134.1, ADK15135.1, ADK15166.1, ADK15167.1, ADK15168.1, ADK15169.1, ADK15171.1, ADK15178.1, ADK15555.1, ADK15557.1, ADK15558.1, ADK15811.1, ADK16078.1, ADK16513.1, ADK16514.1 -> UROD/MetE-like superfamily, and RACo, C-terminal
ADK13823.1, hemN, ADK14971.1, hemE, ADK14973.1, ADK14974.1, ADK14975.1, ADK15118.1, ADK15120.1, ADK15166.1, ADK15167.1, ADK15168.1, ADK15169.1, ADK15171.1, ADK15178.1, ADK16078.1 -> UROD/MetE-like superfamily, and RACo, C-terminal
ADK14971.1, ADK14973.1, ADK14974.1, ADK14975.1, ADK15118.1, ADK15166.1, ADK15168.1, ADK15169.1, ADK15178.1, ADK16078.1 -> UROD/MetE-like superfamily, and B12 binding domain
ADK14971.1, ADK14973.1, ADK14974.1, ADK15166.1, ADK15168.1 -> B12 binding domain, and UROD/MetE-like superfamily
serS, alaS, aspS, hisS, thrS, valS -> tRNA synthetase class II core domain (G, H, P, S and T), and Threonyl/alanyl tRNA synthetase, SAD
ADK13822.1, ADK15555.1, ADK15557.1, ADK15558.1, ADK16513.1, ADK16514.1 -> UROD/MetE-like superfamily, and PucR C-terminal helix-turn-helix domain
metH2, ADK13821.1, metH3, ADK13826.1, ADK13827.1, metH4, ADK15125.1, cobW, ADK15127.1, ADK15128.1, ADK15129.1, ADK15130.1, metH5, ADK15132.1, ADK15133.1, ADK15136.1 -> Cobalamin binding, and UROD/MetE-like superfamily
ADK15125.1, cobW, ADK15127.1, ADK15128.1, ADK15130.1 -> Mixed, incl. Predicted metal-binding protein (DUF2284), and CobW/HypB/UreG, nucleotide-binding domain
metH2, ADK13821.1, metH3, ADK13826.1, ADK13827.1, metH4, ADK15136.1 -> Cobalamin binding
ADK13219.1, ADK13746.1, ADK15117.1, ADK15119.1, ADK15331.1, ADK15556.1, ADK16651.1, ADK16882.1 -> Mixed, incl. Lactose permease-like, and Major facilitator, sugar transporter-like
ADK13937.1, ADK13968.1, ADK13978.1, cooS1, ADK13989.1, cooS2, ADK15204.1, ADK15210.1, ADK15311.1, ADK15430.1, gcvPB, gcvPA, gcvH1, gcvT, ADK16322.1, lipA, lplA, ADK16649.1, ADK16776.1, ADK16777.1, ADK16778.1, ADK16779.1, gcvH2, ADK16781.1, meTr, ADK16783.1, ADK16784.1, cooC1, ADK16786.1, ADK16788.1, folD, fchA, fhs, cooC2, codH, ADK16809.1, ADK16832.1, ADK16905.1 -> Mixed, incl. Methane metabolism, and One carbon pool by folate
ADK13937.1, ADK13968.1, ADK13978.1, cooS1, cooS2, ADK15311.1, ADK15430.1, ADK16322.1, ADK16649.1, ADK16776.1, ADK16777.1, ADK16778.1, ADK16779.1, ADK16781.1, meTr, ADK16783.1, ADK16784.1, cooC1, ADK16788.1, cooC2, codH, ADK16809.1, ADK16832.1 -> Mixed, incl. Nitrotoluene degradation, and Domain of unknown function DUF3786
ADK16776.1, ADK16777.1, ADK16778.1, ADK16779.1, ADK16781.1, meTr, ADK16783.1, ADK16784.1, cooC1, ADK16788.1, cooC2, codH -> Mixed, incl. Dihydropteroate synthase-like, and Nickel insertion ATPase/GTPase (CO dehydrogenase maturation factor), CooC type
ADK16781.1, meTr, ADK16783.1, ADK16784.1, codH -> CO dehydrogenase/acetyl-CoA synthase delta subunit, and Carbon-monoxide dehydrogenase (acceptor) activity
ADK13937.1, ADK13978.1, cooS1, ADK15311.1, ADK15430.1 -> Nitrotoluene degradation
ADK13989.1, ADK15204.1, ADK15210.1, gcvPB, gcvPA, gcvH1, gcvT, lipA, lplA, gcvH2, ADK16786.1, folD, fchA, fhs, ADK16905.1 -> Mixed, incl. Glycine catabolic process, and Lipoic acid metabolism
gcvPB, gcvPA, gcvH1, gcvT, gcvH2 -> Glycine catabolic process
ADK15204.1, ADK15210.1, folD, fchA, fhs, ADK16905.1 -> Cyclodeaminase/cyclohydrolase, and Tetrahydrofolate interconversion
ADK13744.1, gatB, gatA, gatC, asnS -> glutaminyl-tRNA synthase (glutamine-hydrolyzing) activity, and asparaginyl-tRNA aminoacylation
ADK13571.1, moeA, ADK13771.1, ADK14774.1, mopI, ADK15067.1, ADK15068.1, ADK15073.1, ADK15076.1, ADK15077.1, ADK15078.1, ADK15079.1, ADK15080.1, ADK15081.1, ADK15082.1, ADK15083.1, ADK15084.1, thiF, mobA, mop, ADK15275.1, modB, modA1, ADK15562.1, moaC, ADK15564.1, ADK15660.1, moaA, ADK16827.1, ADK16834.1, modC, modA2 -> Mixed, incl. Molybdopterin cofactor metabolic process, and Molybdate ion transport
